MapMan bin: Chromatin organisation > DNA methylation > ROS1-mediated DNA demethylation
Species: Magnolia biondii
Database: MapMan bin assignment (PLAZA 5.0)
Identifier: 12.5.3
Parent bin: Chromatin organisation > DNA methylation
Child terms with annotated genes: Chromatin organisation > DNA methylation > ROS1-mediated DNA demethylation > ROS1-recruitment complex (6)

Chromatin organisation > DNA methylation > ROS1-mediated DNA demethylation > ROS1-recruitment complex (6):
MBI01_g17252_MAGBIO, MBI07_g22391_MAGBIO, MBI16_g00837_MAGBIO, MBI16_g24182_MAGBIO, MBI17_g40297_MAGBIO, MBI19_g17596_MAGBIO
